Galactose metabolism in Selaginella moellendorffii

Class: Carbohydrate metabolism. Proteins placed by automatic annotation (unreviewed entries).

Member: UDP-glucose 4-epimerase (EC 5.1.3.2). Genes: SELMODRAFT_438368 (D8QXF9), SELMODRAFT_178982 (D8SE25)
  UDP-alpha-D-glucose = UDP-alpha-D-galactose [RHEA:22168]
Other members. Genes: SELMODRAFT_267212 (D8RCE0), SELMODRAFT_119267 (D8SL20)
